Pathway: Cytosolic DNA-sensing pathway - Mycteria americana (wood stork)
KEGG pathway mame04623
Organism: Mycteria americana (wood stork) (Eukaryotes > Animals > Birds > other Neoaves)
Genes are placed on KEGG's reference pathway by orthology. The organism may not use every step.
Only part of this genome's gene assignments is listed here.
Class: Organismal Systems > Immune system

## Interactions and regulation (reference wiring, genes placed by orthology)
- DNASE2B indirectly inhibits DNA.
- DNA activates CGAS.
- DNA indirectly activates RIGI.
- CGAS induces expression of Cyclic GMP-AMP.
- RIGI activates MAVS.
- MAVS indirectly activates NFKB1/RELA.
- NFKB1/RELA induces expression of IL6.
- SAMHD1 indirectly inhibits DNA.
- ADAR indirectly inhibits DNA.
- TBK1 binds IRF7.
- IRF7 induces expression of IFNK/142402683 [IFNA] and 142421583 [IFNB]/142421589 [IFNB].
- RIPK1 activates IKBKG/CHUK/IKBKB by phosphorylation.
- IKBKG/CHUK/IKBKB phosphorylates NFKBIB/NFKBIA.
- NFKBIB/NFKBIA dissociates from NFKB1/RELA.
- NFKB1/RELA induces expression of 142417306 [CCL4] and 142417313 [CCL5].
- NLRP6 activates the complex of RIPK1 + FADD + CASP8/142414535 [CASP8].
- CASP8/142414535 [CASP8] activates CASP3/CASP7.
- CASP3/CASP7 activates GSDME.

## Genes
- DNASE2B (142413204): deoxyribonuclease II [K01158; EC 3.1.22.1]
- CASP3 (142409112): caspase 3 [K02187; EC 3.4.22.56]
- FADD (142410082): FAS-associated death domain protein [K02373]
- NFKB1 (142409303): nuclear factor NF-kappa-B p105 subunit [K02580]
- NFKBIB (142403789): NF-kappa-B inhibitor beta [K02581]
- RIPK1 (142405844): receptor-interacting serine/threonine-protein kinase 1 [K02861; EC 2.7.11.1]
- POLR2L (142410250): DNA-directed RNA polymerases I, II, and III subunit RPABC5 [K03007]
- POLR2K (142406308): DNA-directed RNA polymerases I, II, and III subunit RPABC4 [K03009]
- POLR2E (142420375): DNA-directed RNA polymerases I, II, and III subunit RPABC1 [K03013]
- POLR2F (142409430): DNA-directed RNA polymerases I, II, and III subunit RPABC2 [K03014]
- POLR2H (142412192): DNA-directed RNA polymerases I, II, and III subunit RPABC3 [K03016]
- POLR3A (142411350): DNA-directed RNA polymerase III subunit RPC1 [K03018; EC 2.7.7.6]
- POLR3K (142416200): DNA-directed RNA polymerase III subunit RPC11 [K03019]
- 142414934: DNA-directed RNA polymerases I and III subunit RPAC2 [K03020]
- POLR3B (142410058): DNA-directed RNA polymerase III subunit RPC2 [K03021; EC 2.7.7.6]
- POLR3H (142408923): DNA-directed RNA polymerase III subunit RPC8 [K03022]
- POLR3G (142402738): DNA-directed RNA polymerase III subunit RPC7 [K03024]
- POLR3GL (142420802): DNA-directed RNA polymerase III subunit RPC7 [K03024]
- POLR3F (142407294): DNA-directed RNA polymerase III subunit RPC6 [K03025]
- POLR3D (142420054): DNA-directed RNA polymerase III subunit RPC4 [K03026]
- POLR1C (142407077): DNA-directed RNA polymerases I and III subunit RPAC1 [K03027]
- CASP7 (142411141): caspase 7 [K04397; EC 3.4.22.60]
- 142414535: caspase 8 [K04398; EC 3.4.22.61]
- CASP8 (142414756): caspase 8 [K04398; EC 3.4.22.61]
- CHUK (142411502): inhibitor of nuclear factor kappa-B kinase subunit alpha [K04467; EC 2.7.11.10]
- 142420043: interleukin 1 beta [K04519]
- NFKBIA (142410492): NF-kappa-B inhibitor alpha [K04734]
- RELA (142421472): transcription factor p65 [K04735]
- IL6 (142405482): interleukin 6 [K05405]
- TBK1 (142406266): TANK-binding kinase 1 [K05410; EC 2.7.11.10]
- 142402683: interferon alpha [K05414]
- IFNK (142402808): interferon alpha [K05414]
- 142421583: interferon-like [K05415]
- 142421589: interferon-like [K05415]
- IL18 (142418745): interleukin 18 [K05482]
- IKBKB (142420058): inhibitor of nuclear factor kappa-B kinase subunit beta [K07209; EC 2.7.11.10]
- IKBKG (142403336): inhibitor of nuclear factor kappa-B kinase subunit gamma [K07210]
- MLKL (142413502): mixed lineage kinase domain-like [K08849; EC 2.7.11.1]
- IRF7 (142410245): interferon regulatory factor 7 [K09447]
- 142417313: C-C motif chemokine 5 [K12499]
- RIGI (142422024): ATP-dependent RNA helicase DDX58 [K12646; EC 5.6.2.6]
- MAVS (142408844): mitochondrial antiviral-signaling protein [K12648]
- NLRP6 (142409633): NACHT, LRR and PYD domains-containing protein 3 [K12800]
- 142417306: C-C motif chemokine 4-like [K12964]
- ADAR (142420631): double-stranded RNA-specific adenosine deaminase [K12968; EC 3.5.4.37]
- POLR3E (142416289): DNA-directed RNA polymerase III subunit RPC5 [K14721]
- G3BP1 (142413390): Ras GTPase-activating protein-binding protein 1 [K17265; EC 5.6.2.5, 5.6.2.3]
- CGAS (142408124): cyclic GMP-AMP synthase [K17834; EC 2.7.7.86]
- GSDME (142405498): gasdermin-E [K22146]
- SAMHD1 (142416841): deoxynucleoside triphosphate triphosphohydrolase SAMHD1 [K22544; EC 3.1.5.-]
